A KEGG organism pathway
Organism: Baekduia soli (Prokaryotes > Bacteria > Actinomycetota > Baekduia)
Projected from a reference pathway through KEGG orthologs, so not all of it need apply to this organism.

## Interactions and regulation (reference wiring, genes placed by orthology)
Key: -> activation, -| inhibition, => induced expression, =| repressed expression, --- binding, -+- dissociation, ..> indirect effect, -/- lost interaction, ... state change.
Vancomycin is linked to FSW04_08040 [vanSAc] (relation type not given)
FSW04_08040 [vanSAc] -> FSW04_08045 [vanRAc] (phosphorylation)

## Genes
FSW04_08040: HAMP domain-containing histidine kinase [K18351; EC 2.7.13.3]
FSW04_08045: response regulator transcription factor [K18352]
FSW04_03915: D-alanine--D-alanine ligase [K01921; EC 6.3.2.4]
alr (FSW04_21720): alanine racemase [K01775; EC 5.1.1.1]
FSW04_14155: UDP-N-acetylmuramoyl-tripeptide--D-alanyl-D-alanine ligase [K01929; EC 6.3.2.10]
FSW04_14160: phospho-N-acetylmuramoyl-pentapeptide-transferase [K01000; EC 2.7.8.13]
murG (FSW04_14175): undecaprenyldiphospho-muramoylpentapeptide beta-N-acetylglucosaminyltransferase [K02563; EC 2.4.1.227]

The pathway described above: Vancomycin resistance - Baekduia soli
KEGG pathway bsol01502
Class: Human Diseases > Drug resistance: antimicrobial

Vancomycin (VCM) is a glycopeptide antibiotic agent that inhibits the synthesis of peptidolgycan in the production of bacterial cell walls. It is active in most Gram-positive bacteria and acts by binding to the D-Ala-D-Ala C-terminus of pentapeptide, thus blocking the addition of subunits to the peptidoglycan backbone. The resistance to VCM was first described among enterococci in the late 1980s in Europe. Subsequently, vancomycin-resistant enteococci (VRE) have been observed in many countries. The genes encoding resistance are carried on plasmids that can tranfer themselves from cell to cell and on tranponsons that can jump from plamids to the chromosome. Up to now, at least six resistance operon types are characterized, namely VanA, VanB, VanC, VanD, VanE and VanG. The VanA and VanB operons are detected on plasmids or in the chromosome, whereas the rest are found in the chromosome. In addition, Streptomyces, which is non-pathogenic, non-glycopeptide-producing actinomycete, also shows high-level resistance to VCM. In Streptomyces, novel genes (vanK and vanJ) are characterized with no counterparts found in the resistance clusters of pathogenic bacteria. The expression of vancomycin resistance pathway is induced by the VanS-VanR two component system, and D-Ala-D-Lac or D-Ala-D-Ser dipsipeptides are formed in place of D-Ala-D-Ala dipeptide. Thus, VCM cannot bind to pentadepsipeptide[D-Lac] or pentadepsipeptide[D-Ser]. The D-Ala-D-Lac variation shows high levels of resistance to VCM, especially in VanA type, wheras the D-Ala-D-Ser variation shows low levels of resistance. The modified pepidoglycan can interact with cross-linking enzymes (PBPs), thus cell wall is successfully formed.
